Organism: Cenchrus purpureus
Source: MapMan bin assignment (PLAZA 5.0)

Factor (2):
GWHGAORA019538, GWHGAORA051041

Factor (3):
GWHGAORA021956, GWHGAORA021982, GWHGAORA062531

Factor (6):
GWHGAORA009191, GWHGAORA009210, GWHGAORA013715, GWHGAORA013734, GWHGAORA041065, GWHGAORA047107

MapMan bin: Protein biosynthesis > ribosome biogenesis > small ribosomal subunit (SSU) > SSU processome > pre-40S ribosomal subunit nuclear assembly > UtpA module
Identifier: 17.1.3.2.1.2
Parent bin: Protein biosynthesis > ribosome biogenesis > small ribosomal subunit (SSU) > SSU processome > pre-40S ribosomal subunit nuclear assembly
Child terms with annotated genes: Protein biosynthesis > ribosome biogenesis > small ribosomal subunit (SSU) > SSU processome > pre-40S ribosomal subunit nuclear assembly > UtpA module > assembly factor (UTP4/PCN) (2); Protein biosynthesis > ribosome biogenesis > small ribosomal subunit (SSU) > SSU processome > pre-40S ribosomal subunit nuclear assembly > UtpA module > assembly factor (UTP10) (3); Protein biosynthesis > ribosome biogenesis > small ribosomal subunit (SSU) > SSU processome > pre-40S ribosomal subunit nuclear assembly > UtpA module > assembly factor (SWA1) (6)
